Clusters of the STRING functional association network
Organism: Oryza meridionalis

TB2/DP1/HVA22-related protein, and F-box associated domain: A0A0E0CRH3, A0A0E0DB42, A0A0E0DDY6, A0A0E0DZC5, A0A0E0EMX7, A0A0E0F9M1
Protein CONTINUOUS VASCULAR RING 1-like, and PRA1 family protein: A0A0E0CAA1, A0A0E0CAT9, A0A0E0CIT9, A0A0E0D890, A0A0E0DRW6
Mixed, incl. Haemolysin-III related, and Lecithin:cholesterol acyltransferase: A0A0E0CMH4, A0A0E0CXJ6, A0A0E0CXK2, A0A0E0CXK3, A0A0E0EZR9
Mixed, incl. Sphingomyelin transfer activity, and Organic solute transporter Ostalpha: A0A0E0CEA2, A0A0E0D1Y5, A0A0E0DCQ0, A0A0E0DCQ2, A0A0E0DHS9, A0A0E0DTX4, A0A0E0DVQ6, A0A0E0E3L7, A0A0E0F158, A0A0E0F6R0
Mixed, incl. THUMP domain, and SAM domain (Sterile alpha motif): A0A0E0CEA2, A0A0E0DVQ6, A0A0E0E3L7, A0A0E0F158, A0A0E0F6R0
Sphingomyelin transfer activity, and Organic solute transporter Ostalpha: A0A0E0D1Y5, A0A0E0DCQ0, A0A0E0DCQ2, A0A0E0DHS9, A0A0E0DTX4
Mixed, incl. UDP-galactosyltransferase activity, and Plastid thylakoid lumen: A0A0E0BXJ4, A0A0E0BZS3, A0A0E0C502, A0A0E0C967, A0A0E0CBF7, A0A0E0CC38, A0A0E0CE38, A0A0E0CEB1, A0A0E0CHD2, A0A0E0CLM8, A0A0E0CMX5, A0A0E0CT17, A0A0E0CUQ2, A0A0E0CX72, A0A0E0CXW8, A0A0E0CYJ6, A0A0E0CZQ3, A0A0E0CZZ8, A0A0E0D0W9, A0A0E0D3A0, A0A0E0D9S1, A0A0E0D9S2, A0A0E0D9S3, A0A0E0D9S5, A0A0E0DA12, A0A0E0DAU5, A0A0E0DD95, A0A0E0DDZ9, A0A0E0DE11, A0A0E0DHJ1, A0A0E0DJV4, A0A0E0DLK5, A0A0E0DNN8, A0A0E0DU96, A0A0E0DVD3, A0A0E0E4W0, A0A0E0E939, A0A0E0ECG0, A0A0E0EH46, A0A0E0EJJ1, A0A0E0EJP2, A0A0E0EL48, A0A0E0EP83, A0A0E0EQH4, A0A0E0ESD8, A0A0E0ETB4, A0A0E0EYN8, A0A0E0EZK8, A0A0E0F0S8, A0A0E0F118, A0A0E0F2R9, A0A0E0F4L2, A0A0E0F696, A0A0E0F8M2, A0A0E0F974, A0A0E0FBK8
Mixed, incl. UDP-galactosyltransferase activity, and Plastid thylakoid lumen: A0A0E0BXJ4, A0A0E0BZS3, A0A0E0C967, A0A0E0CBF7, A0A0E0CC38, A0A0E0CE38, A0A0E0CEB1, A0A0E0CHD2, A0A0E0CLM8, A0A0E0CMX5, A0A0E0CT17, A0A0E0CUQ2, A0A0E0CX72, A0A0E0CXW8, A0A0E0CYJ6, A0A0E0CZZ8, A0A0E0D0W9, A0A0E0D3A0, A0A0E0DAU5, A0A0E0DD95, A0A0E0DDZ9, A0A0E0DE11, A0A0E0DHJ1, A0A0E0DJV4, A0A0E0DLK5, A0A0E0DNN8, A0A0E0DU96, A0A0E0DVD3, A0A0E0E4W0, A0A0E0E939, A0A0E0ECG0, A0A0E0EH46, A0A0E0EJJ1, A0A0E0EJP2, A0A0E0EL48, A0A0E0EP83, A0A0E0ESD8, A0A0E0ETB4, A0A0E0EYN8, A0A0E0EZK8, A0A0E0F118, A0A0E0F2R9, A0A0E0F4L2, A0A0E0F696, A0A0E0F8M2, A0A0E0F974, A0A0E0FBK8
Mixed, incl. Digalactosyldiacylglycerol synthase 1/2, and Alternative oxidase: A0A0E0BZS3, A0A0E0C967, A0A0E0CBF7, A0A0E0CE38, A0A0E0CEB1, A0A0E0CLM8, A0A0E0CX72, A0A0E0CYJ6, A0A0E0D0W9, A0A0E0D3A0, A0A0E0DAU5, A0A0E0DDZ9, A0A0E0DHJ1, A0A0E0DJV4, A0A0E0DLK5, A0A0E0DNN8, A0A0E0DVD3, A0A0E0EJP2, A0A0E0EP83, A0A0E0ESD8, A0A0E0ETB4, A0A0E0F2R9, A0A0E0F696, A0A0E0F8M2, A0A0E0F974
Mixed, incl. Digalactosyldiacylglycerol synthase 1/2, and Alternative oxidase: A0A0E0C967, A0A0E0CBF7, A0A0E0CE38, A0A0E0CEB1, A0A0E0CLM8, A0A0E0CX72, A0A0E0CYJ6, A0A0E0DDZ9, A0A0E0DHJ1, A0A0E0DJV4, A0A0E0DLK5, A0A0E0DVD3, A0A0E0EJP2, A0A0E0EP83, A0A0E0ESD8, A0A0E0F2R9, A0A0E0F696, A0A0E0F8M2, A0A0E0F974
Mixed, incl. Digalactosyldiacylglycerol synthase 1/2, and Cytochrome b6f complex assembly: A0A0E0C967, A0A0E0CBF7, A0A0E0CE38, A0A0E0CLM8, A0A0E0CX72, A0A0E0CYJ6, A0A0E0DDZ9, A0A0E0DHJ1, A0A0E0EJP2, A0A0E0ESD8, A0A0E0F2R9, A0A0E0F696, A0A0E0F8M2, A0A0E0F974
Digalactosyldiacylglycerol synthase 1/2, and Glycoside hydrolase family 1, active site: A0A0E0CX72, A0A0E0CYJ6, A0A0E0DDZ9, A0A0E0ESD8, A0A0E0F2R9, A0A0E0F8M2
Mixed, incl. Phosphoglycerate transmembrane transport, and Beta-carotene isomerase D27-like: A0A0E0CEB1, A0A0E0DJV4, A0A0E0DLK5, A0A0E0DVD3, A0A0E0EP83
Mixed, incl. Plastid thylakoid lumen, and Stromule: A0A0E0BXJ4, A0A0E0CC38, A0A0E0CHD2, A0A0E0CMX5, A0A0E0CT17, A0A0E0CUQ2, A0A0E0CXW8, A0A0E0CZZ8, A0A0E0DD95, A0A0E0DE11, A0A0E0DU96, A0A0E0E4W0, A0A0E0E939, A0A0E0ECG0, A0A0E0EH46, A0A0E0EJJ1, A0A0E0EL48, A0A0E0EYN8, A0A0E0EZK8, A0A0E0F118, A0A0E0F4L2, A0A0E0FBK8
Mixed, incl. Plastid thylakoid lumen, and Protein phosphatase PTC7 homolog: A0A0E0BXJ4, A0A0E0CC38, A0A0E0CHD2, A0A0E0CMX5, A0A0E0CUQ2, A0A0E0CXW8, A0A0E0DE11, A0A0E0E4W0, A0A0E0EJJ1, A0A0E0EL48, A0A0E0EYN8, A0A0E0EZK8
Mixed, incl. Photosystem II assembly, and Photosynthetic NDH subunit of lumenal location 4/FKBP13-like: A0A0E0CC38, A0A0E0CHD2, A0A0E0CUQ2, A0A0E0DE11, A0A0E0E4W0, A0A0E0EL48, A0A0E0EZK8
Mixed, incl. Protein kinase CK2 complex, and Tetratricopeptide repeat: A0A0E0C2C7, A0A0E0CQF8, A0A0E0CVB4, A0A0E0D784, A0A0E0D790, A0A0E0DBK5, A0A0E0DBX2, A0A0E0DWD5, A0A0E0EBF7, A0A0E0EI42, A0A0E0F2H1
Mixed, incl. TPM domain, and CGLD27-like: A0A0E0CZZ8, A0A0E0DD95, A0A0E0DU96, A0A0E0ECG0, A0A0E0F4L2
Sialate O-acetylesterase domain, and Cas1p 10 TM acyl transferase domain: A0A0E0C502, A0A0E0CZQ3, A0A0E0D9S1, A0A0E0D9S2, A0A0E0D9S3, A0A0E0D9S5, A0A0E0DA12, A0A0E0F0S8
Protein kinase CK2 complex, and Long-day photoperiodism, flowering: A0A0E0D784, A0A0E0D790, A0A0E0EBF7, A0A0E0EI42, A0A0E0F2H1
Mixed, incl. Protein BIG GRAIN 1-like, and Transcription factor RKD-like: A0A0E0DIY0, A0A0E0DWI4, A0A0E0E146, A0A0E0E674, A0A0E0ESQ7, A0A0E0ESQ8, A0A0E0ETV6
Thylakoid soluble phosphoprotein TSP9, and EutQ-like cupin domain: A0A0E0D870, A0A0E0D900, A0A0E0DET2, A0A0E0DVD1, A0A0E0E9J0
Mixed, incl. Protein CURVATURE THYLAKOID 1, and Proteasome assembly: A0A0E0C0Y7, A0A0E0C1G4, A0A0E0C5E0, A0A0E0CDN9, A0A0E0CFX4, A0A0E0CLV6, A0A0E0CQX7, A0A0E0CR20, A0A0E0CRS6, A0A0E0CST6, A0A0E0CUW6, A0A0E0CVU4, A0A0E0CWK6, A0A0E0CY80, A0A0E0D2F0, A0A0E0D398, A0A0E0D5C8, A0A0E0D5M1, A0A0E0D6G7, A0A0E0D7D7, A0A0E0DNY5, A0A0E0DR59, A0A0E0DTW7, A0A0E0DWH5, A0A0E0DYX5, A0A0E0E280, A0A0E0E5I2, A0A0E0E9D9, A0A0E0E9Z0, A0A0E0E9Z7, A0A0E0EH82, A0A0E0EIE7, A0A0E0EJM7, A0A0E0EKQ4, A0A0E0ERS1, A0A0E0ESU8, A0A0E0ET16, A0A0E0EWY0, A0A0E0EXD8, A0A0E0EYF0, A0A0E0F150, A0A0E0F2G9, A0A0E0F6Z8, A0A0E0F7C2, A0A0E0F7E5, A0A0E0FBG2, A0A0E0FCT8
Mixed, incl. Protein CURVATURE THYLAKOID 1, and Protein CHAPERONE-LIKE PROTEIN OF POR1-like: A0A0E0C0Y7, A0A0E0C5E0, A0A0E0CQX7, A0A0E0CR20, A0A0E0CRS6, A0A0E0CST6, A0A0E0CUW6, A0A0E0CVU4, A0A0E0CWK6, A0A0E0CY80, A0A0E0D2F0, A0A0E0D5M1, A0A0E0D6G7, A0A0E0DNY5, A0A0E0DR59, A0A0E0DTW7, A0A0E0DWH5, A0A0E0DYX5, A0A0E0E280, A0A0E0E9D9, A0A0E0E9Z0, A0A0E0E9Z7, A0A0E0EH82, A0A0E0EIE7, A0A0E0EJM7, A0A0E0ERS1, A0A0E0ESU8, A0A0E0ET16, A0A0E0EWY0, A0A0E0EYF0, A0A0E0F6Z8, A0A0E0F7C2, A0A0E0FBG2, A0A0E0FCT8
Mixed, incl. Protein CHAPERONE-LIKE PROTEIN OF POR1-like, and Protein CURVATURE THYLAKOID 1: A0A0E0C0Y7, A0A0E0CQX7, A0A0E0CR20, A0A0E0CRS6, A0A0E0CUW6, A0A0E0CVU4, A0A0E0CY80, A0A0E0D2F0, A0A0E0D5M1, A0A0E0D6G7, A0A0E0DNY5, A0A0E0DR59, A0A0E0DWH5, A0A0E0E280, A0A0E0E9D9, A0A0E0EH82, A0A0E0EIE7, A0A0E0ERS1, A0A0E0ESU8, A0A0E0ET16, A0A0E0EYF0, A0A0E0F6Z8, A0A0E0F7C2, A0A0E0FBG2, A0A0E0FCT8
Mixed, incl. Protein CURVATURE THYLAKOID 1, and Protein CHAPERONE-LIKE PROTEIN OF POR1-like: A0A0E0C0Y7, A0A0E0CQX7, A0A0E0CR20, A0A0E0CRS6, A0A0E0CUW6, A0A0E0CVU4, A0A0E0CY80, A0A0E0D2F0, A0A0E0DNY5, A0A0E0DR59, A0A0E0DWH5, A0A0E0EH82, A0A0E0ET16, A0A0E0EYF0, A0A0E0FBG2
Mixed, incl. Protein CURVATURE THYLAKOID 1, and Protein CHAPERONE-LIKE PROTEIN OF POR1-like: A0A0E0C0Y7, A0A0E0CR20, A0A0E0CRS6, A0A0E0CUW6, A0A0E0CY80, A0A0E0DNY5, A0A0E0DR59, A0A0E0DWH5, A0A0E0EH82, A0A0E0EYF0
Protein CURVATURE THYLAKOID 1, and CP12 domain: A0A0E0C0Y7, A0A0E0CRS6, A0A0E0DNY5, A0A0E0DWH5, A0A0E0EH82
Protein CHAPERONE-LIKE PROTEIN OF POR1-like , and Membrane bending: A0A0E0CR20, A0A0E0CUW6, A0A0E0CY80, A0A0E0DR59, A0A0E0EYF0
Mostly uncharacterized, incl. Cell redox homeostasis: A0A0E0D5M1, A0A0E0D6G7, A0A0E0E280, A0A0E0EIE7, A0A0E0ESU8, A0A0E0F7C2
Mixed, incl. Acetyltransferase (GNAT) domain, and Acetyltransferase (GNAT) domain: A0A0E0CST6, A0A0E0CWK6, A0A0E0DTW7, A0A0E0E9Z0, A0A0E0E9Z7, A0A0E0EJM7, A0A0E0EWY0
Translation machinery associated TMA7, and Ubiquitin-like modifier Hub1/Ubl5: A0A0E0CFX4, A0A0E0CLV6, A0A0E0D398, A0A0E0E5I2, A0A0E0F2G9
Mixed, incl. Glycosyl hydrolase family 100, and Adenylate cyclase-activating G protein-coupled receptor signaling pathway: A0A0E0BZ56, A0A0E0C1C4, A0A0E0CDI8, A0A0E0CET0, A0A0E0CJD2, A0A0E0CLF5, A0A0E0CLS8, A0A0E0CRY8, A0A0E0CZR1, A0A0E0D106, A0A0E0DDT4, A0A0E0DI96, A0A0E0DND3, A0A0E0DR27, A0A0E0E2J9, A0A0E0E6J1, A0A0E0EKS8, A0A0E0ES78, A0A0E0FBM7
Glycosyl hydrolase family 100, and Adenylate cyclase-activating G protein-coupled receptor signaling pathway: A0A0E0BZ56, A0A0E0C1C4, A0A0E0CDI8, A0A0E0CET0, A0A0E0CJD2, A0A0E0CLF5, A0A0E0CZR1, A0A0E0D106, A0A0E0DDT4, A0A0E0DI96, A0A0E0DND3, A0A0E0E2J9, A0A0E0E6J1
Adenylate cyclase-activating G protein-coupled receptor signaling pathway, and Glycosyl hydrolase family 100: A0A0E0BZ56, A0A0E0C1C4, A0A0E0CET0, A0A0E0CLF5, A0A0E0DI96, A0A0E0DND3
Mostly uncharacterized, incl. Suppressor of white apricot, and Cyclin-dependent kinase 11/PITSLRE, catalytic domain: A0A0E0C242, A0A0E0C7Z6, A0A0E0CWL1, A0A0E0D1R3, A0A0E0D9H6, A0A0E0DA25, A0A0E0DFG3, A0A0E0DIQ0, A0A0E0DZF0, A0A0E0EDV0, A0A0E0EDV4, A0A0E0EDX2, A0A0E0ESJ2, A0A0E0EST5
Mixed, incl. Short-chain carboxylesterase activity, and Cytochrome b561 and DOMON domain-containing protein: A0A0E0CWL1, A0A0E0D9H6, A0A0E0DIQ0, A0A0E0DZF0, A0A0E0EDV0
Mixed, incl. Toxin biosynthetic process, and Leucine rich repeat: A0A0E0DA25, A0A0E0EDV4, A0A0E0EDX2, A0A0E0ESJ2, A0A0E0EST5
Transcription factor, MADS-box superfamily, and Zinc finger, CCCH-type superfamily: A0A0E0BYR7, A0A0E0C067, A0A0E0C070, A0A0E0C681, A0A0E0C6T6, A0A0E0C951, A0A0E0CB88, A0A0E0CC03, A0A0E0CC17, A0A0E0CG30, A0A0E0CGD4, A0A0E0CH35, A0A0E0CH73, A0A0E0CHM9, A0A0E0CMG2, A0A0E0CPV0, A0A0E0CR15, A0A0E0CRT6, A0A0E0CWE0, A0A0E0CWL3, A0A0E0CX88, A0A0E0CZY1, A0A0E0D385, A0A0E0D6X6, A0A0E0DAZ5, A0A0E0DDE6, A0A0E0DEQ9, A0A0E0DER1, A0A0E0DHK9, A0A0E0DN62, A0A0E0DN63, A0A0E0DPF4, A0A0E0DRD4, A0A0E0DRK4, A0A0E0DVM1, A0A0E0DXE2, A0A0E0DYW8, A0A0E0DZ07, A0A0E0DZ97, A0A0E0E0W6, A0A0E0E1J2, A0A0E0E2A0, A0A0E0E2A9, A0A0E0E416, A0A0E0E551, A0A0E0E6A6, A0A0E0E8S5, A0A0E0EFG5, A0A0E0ELN5, A0A0E0ELT7, A0A0E0EMP9, A0A0E0EPJ2, A0A0E0EPQ0, A0A0E0F0C9, A0A0E0F5M5, A0A0E0F8A8, A0A0E0FAI8, A0A0E0FAI9, A0A0E0FBH8, A0A0E0FCB9
Transcription factor, MADS-box: A0A0E0BYR7, A0A0E0CB88, A0A0E0CC17, A0A0E0CG30, A0A0E0CGD4, A0A0E0CMG2, A0A0E0CPV0, A0A0E0CR15, A0A0E0CRT6, A0A0E0CWE0, A0A0E0CWL3, A0A0E0CX88, A0A0E0D385, A0A0E0DEQ9, A0A0E0DER1, A0A0E0DHK9, A0A0E0DN62, A0A0E0DN63, A0A0E0DPF4, A0A0E0DRK4, A0A0E0DVM1, A0A0E0DXE2, A0A0E0DYW8, A0A0E0E0W6, A0A0E0E1J2, A0A0E0E2A0, A0A0E0E2A9, A0A0E0E551, A0A0E0E6A6, A0A0E0E8S5, A0A0E0EFG5, A0A0E0ELT7, A0A0E0EMP9, A0A0E0EPQ0, A0A0E0F0C9, A0A0E0F8A8, A0A0E0FAI8, A0A0E0FAI9, A0A0E0FCB9
